Sytl4
Organism: Mus musculus (translated from human by orthology)
Identifier: Q9R0Q1
Protein name: Synaptotagmin-like protein 4

Regulation collected from pathway and interaction resources:
- Foxa2 (Hepatocyte nuclear factor 3-beta) induces transcription of Sytl4 [ExTRI, NTNU.Curated; PMID 19082571]
- Onecut2 (One cut domain family member 2) represses transcription of Sytl4 [DoRothEA-A, ExTRI, HTRI, HTRIdb, TRRUST, DoRothEA confidence A; PMID 16831872]
- Ppargc1b (Peroxisome proliferator-activated receptor gamma coactivator 1-beta) induces transcription of Sytl4 [NTNU.Curated; PMID 19082571]
- Srebf1 (Sterol regulatory element-binding protein 1) induces transcription of Sytl4 [ExTRI, NTNU.Curated; PMID 19082571]
- Binding partners, no direction known: Fxr2 [HuRI, IntAct; PMID 25416956, 32296183]; Hmg20a [HuRI, IntAct; PMID 25416956, 31515488, 32296183]; Ins1 [HPRD, SPIKE; PMID 10497219, 16189514]; Ins2 [HPRD, SPIKE; PMID 10497219, 16189514]; Rab27a [HINT, HPRD, HuRI, IntAct, Lit-BM-17; PMID 11773082, 11865063, 12176990, 33961781, 32296183, 12101244, 12590134, 24700782]; Rab27b [HINT, HPRD, SPIKE; PMID 11956164, 33961781, 16189514]; Rab3a [HINT, HPRD, Lit-BM-17, SPIKE; PMID 11865063, 33961781, 11773082, 12176990, 12590134, 26186194, 16189514]; Rab8a [HINT, HPRD, SPIKE; PMID 12176990, 23140275, 26824392, 29125462, 11773082, 16189514]; Stxbp1 [HINT, HPRD, HuRI; PMID 15563604, 12590134]